Protein pupylation in Planosporangium mesophilum

Class: Protein modification. Proteins placed by automatic annotation (unreviewed entries).

Other members. Genes: pafA (Pme01_20640, A0A8J3TC67)
